# Phenylalanine metabolism - Tsukamurella paurometabola
KEGG pathway tpr00360
Organism: Tsukamurella paurometabola (Prokaryotes > Bacteria > Actinomycetota > Tsukamurella)
Derived from the reference map by orthology, which does not show that the pathway is active here.
Class: Metabolism > Amino acid metabolism

[Trans-cinnamate degradation, trans-cinnamate => acetyl-CoA (module M00545, partly present)]
1) trans-Cinnamate => cis-3-(3-Carboxyethenyl)-3,5-cyclohexadiene-1,2-diol. trans-Cinnamate + Oxygen + NADH + H+ <=> cis-3-(3-Carboxyethenyl)-3,5-cyclohexadiene-1,2-diol + NAD+ (R06783, EC 1.14.12.19). Catalysed by 3-phenylpropionate/trans-cinnamate dioxygenase ferredoxin reductase component: Tpau_2747, Tpau_3081.
2) cis-3-(3-Carboxyethenyl)-3,5-cyclohexadiene-1,2-diol => trans-2,3-Dihydroxycinnamate. Reaction R06785. No gene is listed for this step.
3) From the substrate of step 1: trans-Cinnamate => trans-3-Hydroxycinnamate. Reaction R06781. No gene is listed for this step.
4) trans-3-Hydroxycinnamate => trans-2,3-Dihydroxycinnamate. trans-3-Hydroxycinnamate + Oxygen + NADH + H+ <=> trans-2,3-Dihydroxycinnamate + H2O + NAD+ (R06787, EC 1.14.13.127). Catalysed by 3-(3-hydroxy-phenyl)propionate hydroxylase: Tpau_2814.
5) trans-2,3-Dihydroxycinnamate => 2-Hydroxy-6-ketononatrienedioate. Reaction R06788. No gene is listed for this step.
6) 2-Hydroxy-6-ketononatrienedioate => 2-Hydroxy-2,4-pentadienoate. Reaction R06789. No gene is listed for this step.
7) 2-Hydroxy-2,4-pentadienoate => 4-Hydroxy-2-oxopentanoate. 2-Hydroxy-2,4-pentadienoate + H2O <=> 4-Hydroxy-2-oxopentanoate (R02601, EC 4.2.1.80). Catalysed by 2-keto-4-pentenoate hydratase: Tpau_3798.
8) 4-Hydroxy-2-oxopentanoate => Acetaldehyde. Acetaldehyde + Pyruvate <=> 4-Hydroxy-2-oxopentanoate (R00750, EC 4.1.3.39). Catalysed by 4-hydroxy 2-oxovalerate aldolase: Tpau_3800.
9) Acetaldehyde <=> Acetyl-CoA. Acetaldehyde + CoA + NAD+ <=> Acetyl-CoA + NADH + H+ (R00228, EC 1.2.1.10). Catalysed by acetaldehyde dehydrogenase: Tpau_3801.

[Further reactions]
* 5-Carboxy-2-pentenoyl-CoA => (3S)-3-Hydroxyadipyl-CoA. 5-Carboxy-2-pentenoyl-CoA + H2O <=> (3S)-3-Hydroxyadipyl-CoA (R06942, EC 4.2.1.17). Catalysed by enoyl-CoA hydratase: Tpau_2936.
* (3S)-3-Hydroxyadipyl-CoA => 3-Oxoadipyl-CoA. (3S)-3-Hydroxyadipyl-CoA + NAD+ <=> 3-Oxoadipyl-CoA + NADH + H+ (R06941, EC 1.1.1.157). Catalysed by 3-hydroxybutyryl-CoA dehydrogenase: Tpau_0719, Tpau_3667.
* 3-(3-Hydroxyphenyl)propanoic acid => 3-(2,3-Dihydroxyphenyl)propanoate. 3-(3-Hydroxyphenyl)propanoic acid + Oxygen + NADH + H+ <=> 3-(2,3-Dihydroxyphenyl)propanoate + H2O + NAD+ (R06786, EC 1.14.13.127). Catalysed by 3-(3-hydroxy-phenyl)propionate hydroxylase: Tpau_2814.
* Phenylpropanoate => cis-3-(Carboxy-ethyl)-3,5-cyclo-hexadiene-1,2-diol. Phenylpropanoate + Oxygen + NADH + H+ <=> cis-3-(Carboxy-ethyl)-3,5-cyclo-hexadiene-1,2-diol + NAD+ (R06782, EC 1.14.12.19). Catalysed by 3-phenylpropionate/trans-cinnamate dioxygenase ferredoxin reductase component: Tpau_2747, Tpau_3081.
* Phenylacetyl-CoA => Phenylacetic acid. Phenylacetyl-CoA + H2O <=> Phenylacetic acid + CoA (R09840, EC 3.1.2.-). Catalysed by acyl-CoA thioesterase: Tpau_1013.
* Phenylpyruvate <=> L-Phenylalanine. L-Phenylalanine + 2-Oxoglutarate <=> Phenylpyruvate + L-Glutamate (R00694, EC 2.6.1.9). Catalysed by histidinol-phosphate aminotransferase: Tpau_2024, Tpau_4075.
* 2-Phenylacetamide => Phenylacetic acid. 2-Phenylacetamide + H2O <=> Phenylacetic acid + Ammonia (R02540, EC 3.5.1.4). Catalysed by amidase: Tpau_0557, Tpau_0680, Tpau_0789.
* L-Phenylalanine => 2-Phenylacetamide. L-Phenylalanine + Oxygen <=> 2-Phenylacetamide + CO2 (R00698, EC 1.11.1.21). Catalysed by catalase-peroxidase: Tpau_2267.
* Phenethylamine <=> Phenylacetaldehyde. Phenethylamine + Oxygen + H2O <=> Phenylacetaldehyde + Ammonia + Hydrogen peroxide (R02613, EC 1.4.3.4). Catalysed by monoamine oxidase: Tpau_2259.
* Phenylethyl alcohol <=> Phenylacetaldehyde. Phenylethyl alcohol + NAD+ <=> Phenylacetaldehyde + NADH + H+ (R02611, EC 1.1.1.90). Catalysed by aryl-alcohol dehydrogenase: Tpau_2391.
